# Lysine biosynthesis - Amycolatopsis cynarae
KEGG pathway acyn00300
Organism: Amycolatopsis cynarae (Prokaryotes > Bacteria > Actinomycetota > Amycolatopsis)
Derived from the reference map by orthology, which does not show that the pathway is active here.
Only part of this genome's gene assignments is listed here.
Class: Metabolism > Amino acid metabolism

Lysine biosynthesis, succinyl-DAP pathway, aspartate => lysine (module M00016, complete in this genome):
1) L-Aspartate => 4-Phospho-L-aspartate. Reaction R00480.
2) 4-Phospho-L-aspartate => L-Aspartate 4-semialdehyde. Reaction R02291.
3) L-Aspartate 4-semialdehyde => (2S,4S)-4-Hydroxy-2,3,4,5-tetrahydrodipicolinate. Reaction R10147.
4) (2S,4S)-4-Hydroxy-2,3,4,5-tetrahydrodipicolinate => 2,3,4,5-Tetrahydrodipicolinate. 2,3,4,5-Tetrahydrodipicolinate + NAD+ + H2O <=> (2S,4S)-4-Hydroxy-2,3,4,5-tetrahydrodipicolinate + NADH + H+ (R04198, EC 1.17.1.8). Catalysed by 4-hydroxy-tetrahydrodipicolinate reductase: dapB (ORV05_22215). Alternatively: 2,3,4,5-Tetrahydrodipicolinate + NADP+ + H2O <=> (2S,4S)-4-Hydroxy-2,3,4,5-tetrahydrodipicolinate + NADPH + H+ (R04199, EC 1.17.1.8). Catalysed by 4-hydroxy-tetrahydrodipicolinate reductase: dapB.
5) 2,3,4,5-Tetrahydrodipicolinate => N-Succinyl-2-L-amino-6-oxoheptanedioate. Succinyl-CoA + 2,3,4,5-Tetrahydrodipicolinate + H2O <=> CoA + N-Succinyl-2-L-amino-6-oxoheptanedioate (R04365, EC 2.3.1.117). Catalysed by 2,3,4,5-tetrahydropyridine-2,6-dicarboxylate N-succinyltransferase: dapD (ORV05_28780).
6) N-Succinyl-2-L-amino-6-oxoheptanedioate <=> N-Succinyl-LL-2,6-diaminoheptanedioate. N-Succinyl-LL-2,6-diaminoheptanedioate + 2-Oxoglutarate <=> N-Succinyl-2-L-amino-6-oxoheptanedioate + L-Glutamate (R04475, EC 2.6.1.17). Catalysed by acetylornithine/N-succinyldiaminopimelate aminotransferase: ORV05_09710.
7) N-Succinyl-LL-2,6-diaminoheptanedioate => LL-2,6-Diaminoheptanedioate. Reaction R02734.
8) LL-2,6-Diaminoheptanedioate <=> meso-2,6-Diaminoheptanedioate (R02735, EC 5.1.1.7). Catalysed by diaminopimelate epimerase: dapF (ORV05_06405).
9) meso-2,6-Diaminoheptanedioate => L-Lysine. meso-2,6-Diaminoheptanedioate <=> L-Lysine + CO2 (R00451, EC 4.1.1.20). Catalysed by diaminopimelate decarboxylase: ORV05_09270, lysA (ORV05_26515).

Further reactions:
  L-Homoserine <=> L-Aspartate 4-semialdehyde. L-Homoserine + NAD+ <=> L-Aspartate 4-semialdehyde + NADH + H+ (R01773, EC 1.1.1.3). Catalysed by homoserine dehydrogenase: ORV05_26510.
  L-Homoserine <=> L-Aspartate 4-semialdehyde. L-Homoserine + NADP+ <=> L-Aspartate 4-semialdehyde + NADPH + H+ (R01775, EC 1.1.1.3). Catalysed by homoserine dehydrogenase: ORV05_26510.

Modules complete in this genome:
  Lysine biosynthesis, succinyl-DAP pathway, aspartate => lysine (M00016)
